taurine biosynthesis II in Pleurocladia lacustris
Subsystem of phaeogem Pleurocladia lacustris, a genome-scale metabolic model of Pleurocladia lacustris. It holds 3 reactions and 4 genes.

1. Cysteamine:oxygen oxidoreductase (CYSTEAMINE-DIOXYGENASE-RXN)
   dioxygen + cysteamine -> H+ + hypotaurine  (cytosol)
   Genes: (P_lacustris_contig437_10487_1) or (P_lacustris_contig501_11362_1) or (P_lacustris_contig526_11659_1)

2. hypotaurine:NAD+ oxidoreductase (HYPOTAURINE-DEHYDROGENASE-RXN)
   hypotaurine + H2O + NAD+ -> taurine + NADH + H+  (cytosol)

3. (R)-4'-Phosphopantothenate:L-cysteine ligase (RXN66-555)
   (R)-4'-phosphopantothenate + L-cysteine + ATP -> H+ + (R)-4'-phosphopantothenoyl-L-cysteine + diphosphate + AMP  (cytosol)
   Genes: P_lacustris_contig153_3553_1